# RNA processing > RNA modification > tRNA maturation > tRNA methylation > TRM8-TRM82 tRNA guanine-methyltransferase complex > component TRM8

Organism: Lotus japonicus
Source: MapMan bin assignment (MapMan store resource 543)

Genes assigned to this bin (1):
- lotjagi1g1v0398300

Identifier: 16.2.4.12.3.1
Parent bin: RNA processing > RNA modification > tRNA maturation > tRNA methylation > TRM8-TRM82 tRNA guanine-methyltransferase complex
